MapMan bin: Carbohydrate metabolism > nucleotide sugar biosynthesis > UDP-D-xylose biosynthesis > UDP-D-glucuronic acid decarboxylase
Species: Musa acuminata
Database: MapMan bin assignment (PLAZA 5.0)
Identifier: 3.13.5.1
Parent bin: Carbohydrate metabolism > nucleotide sugar biosynthesis > UDP-D-xylose biosynthesis

Genes assigned to this bin (16):
Ma02_g08910, Ma03_g18830, Ma06_g06710, Ma06_g16940, Ma07_g10270, Ma07_g15120, Ma08_g10030, Ma08_g17940, Ma08_g17950, Ma08_g21680, Ma08_g23250, Ma08_g30540, Ma09_g15730, Ma09_g28990, Ma10_g13600, Ma11_g05300
